Organism: Homo sapiens
Evidence: text mining, prediction, high-throughput screens or automatic expansion of pathway diagrams; not curated as such by hand

Text-mined or predicted regulation:
1. ESR1 (Estrogen receptor) induces transcription of [this gene product] [ExTRI; PMID 9122238, 9738013]
2. HMGA2 (High mobility group protein HMGI-C) induces transcription of [this gene product] [ExTRI; PMID 15611101]
3. NFIA (Nuclear factor 1 A-type) induces transcription of [this gene product] [ExTRI; PMID 8964505]
4. NFKB1 complex induces transcription of [this gene product] [ExTRI; PMID 16780951]
5. NFKB1+NFKB2 complex induces transcription of [this gene product] [ExTRI; PMID 16780951]
6. NFKB1+REL complex induces transcription of [this gene product] [ExTRI; PMID 16780951]
7. NFKB1+RELA complex induces transcription of [this gene product] [ExTRI; PMID 16780951]
8. NFKB1+RELB complex induces transcription of [this gene product] [ExTRI; PMID 16780951]
9. NFKB2 complex induces transcription of [this gene product] [ExTRI; PMID 16780951]
10. NFKB2+REL complex induces transcription of [this gene product] [ExTRI; PMID 16780951]
11. NFKB2+RELA complex induces transcription of [this gene product] [ExTRI; PMID 16780951]
12. NFKB2+RELB complex induces transcription of [this gene product] [ExTRI; PMID 16780951]
13. REL complex induces transcription of [this gene product] [ExTRI; PMID 16780951]
14. RELA complex induces transcription of [this gene product] [ExTRI; PMID 16780951]
15. RELA+RELB complex induces transcription of [this gene product] [ExTRI; PMID 16780951]
16. RELB complex induces transcription of [this gene product] [ExTRI; PMID 16780951]
17. REL+RELA complex induces transcription of [this gene product] [ExTRI; PMID 16780951]
18. REL+RELB complex induces transcription of [this gene product] [ExTRI; PMID 16780951]
19. Transcription factors without a cited paper, each regulates transcription of [this gene product]: CEBPA [ARACNe-GTEx, PAZAR, DoRothEA confidence D]; CEBPB [ENCODE-proximal]; CTCF, FOS, HNF4A, MITF, TFAP2C [PAZAR, DoRothEA confidence D]; EP300 [ENCODE-distal]; MYC [RegNetwork, TRED, DoRothEA confidence D]

Target: DBI
Identifier: P07108
Protein name: Acyl-CoA-binding protein